proanthocyanidins biosynthesis from flavanols

Organism: Brassica oleracea var. capitata
Source: Boleracea_capitataCyc enzyme list, placed on PMN pathways by enzyme name (computationally predicted pathway/genome database)

Steps:
1. a (2R,3S,4S)-leucoanthocyanidin + 2-oxoglutarate + dioxygen => a (4S)- 2,3-dehydroflavan-3,4-diol + succinate + CO2 + H2O (EC 1.14.20.4; RXN-18348)
   enzyme: anthocyanidin synthase, encoded by Bol015420, Bol020334, Bol005889, Bol024486, Bol042059, Bol023185, Bol014986
2. a (4S)- 2,3-dehydroflavan-3,4-diol + H+ => an anthocyanidin with a 3-hydroxy group + H2O (RXN-18349; spontaneous)
3. an anthocyanidin with a 3-hydroxy group + 2 NAD(P)H + H+ => a (2R,3R)-flavan-3-ol + 2 NAD(P)+ (EC 1.3.1.77; RXN-10693)
   enzyme: anthocyanidin reductase, encoded by Bol013776
4. a (2R,3R)-flavan-3-ol + UDP-α-D-glucose => a (2R,3R)-flavan-3-ol-3'-O-glucoside + UDP + H+ (EC 2.4.1; RXN-17698)
   no enzyme is linked to this step in the database
5. a (2R,3S,4S)-leucoanthocyanidin + NADPH + H+ => a (2R,3S)-flavan-3-ol + NADP+ + H2O (EC 1.17.1.3; RXN-10692)
   no enzyme is linked to this step in the database
6. a (2R,3S)-flavan-3-ol + UDP-α-D-glucose => a (2R,3S)-flavan-3-ol-3'-O-glucoside + UDP + H+ (EC 2.4.1; RXN-17699)
   no enzyme is linked to this step in the database
7. a (2R,3R)-flavan-3-ol-3'-O-glucoside + a (2R,3S)-flavan-3-ol-3'-O-glucoside + dioxygen => a proanthocyanidin + 2 H2O + 2 β-D-glucopyranose (RXN-10691)
   no enzyme is linked to this step in the database
   follows step 4

Genes (8): Bol015420, Bol020334, Bol005889, Bol024486, Bol042059, Bol023185, Bol014986, Bol013776

Identifier: PWY-641
Pathway class: Proanthocyanidin Biosynthesis
Linked pathways: an anthocyanidin -> anthocyanin biosynthesis; (2R,3S,4S)-leucocyanidin -> leucopelargonidin and leucocyanidin biosynthesis; (2R,3S,4S)-leucopelargonidin -> leucopelargonidin and leucocyanidin biosynthesis
Evidence in the reference record: experimental
References: PMID 12376625, 12368498, 11549766, 11283341

Summary (from the reference record of this pathway):
Proanthocyanin biosynthesis occurs in Arabidopsis mainly in the seed coat. Proanthocyanidin is a condensed tannin, or polymeric flavonol.
